FMN biosynthesis in Alkanindiges hydrocarboniclasticus

Class: Cofactor biosynthesis. Proteins placed by automatic annotation (unreviewed entries).

Sub-pathway: FMN from riboflavin (ATP route)
Step 1 of 1: riboflavin kinase (EC 2.7.1.26); FAD synthase (EC 2.7.7.2). Genes: BKE30_13195 (A0A1S8CTJ3)
  riboflavin + ATP = FMN + ADP + H(+) [RHEA:14357]
  FMN + ATP + H(+) = FAD + diphosphate [RHEA:17237]
